Lj5g3v1853230 targets
Lotus japonicus, PlantRegMap

Method: promoter motif matches that lie in conserved elements or pass the FunTFBS conservation filter

Targets with a functional binding site (FunTFBS) (68):
Lj0g3v0003489, Lj0g3v0010179, Lj0g3v0011759, Lj0g3v0038189, Lj0g3v0049379, Lj0g3v0049499, Lj0g3v0059779, Lj0g3v0059789, Lj0g3v0059799, Lj0g3v0083789, Lj0g3v0085179, Lj0g3v0123609, Lj0g3v0123749, Lj0g3v0129559, Lj0g3v0129569, Lj0g3v0159679, Lj0g3v0168619, Lj0g3v0186689, Lj0g3v0187929, Lj0g3v0190649, Lj0g3v0226279, Lj0g3v0252739, Lj0g3v0266289, Lj0g3v0275919, Lj0g3v0284529,
Lj0g3v0294789, Lj0g3v0327859, Lj0g3v0345769, Lj0g3v0349669, Lj0g3v0353999, Lj1g3v0672640, Lj1g3v2431840, Lj1g3v2431850, Lj1g3v3556950, Lj1g3v4317600, Lj1g3v4485300, Lj1g3v4578610, Lj1g3v4590930, Lj1g3v4777340, Lj2g3v0091170, Lj2g3v0091180, Lj2g3v1984510, Lj2g3v2135950, Lj2g3v3105910, Lj2g3v3105940, Lj2g3v3105950, Lj2g3v3105980, Lj3g3v0323580, Lj3g3v0755810, Lj3g3v2246970,
Lj3g3v3337510, Lj4g3v0119900, Lj4g3v0620720, Lj4g3v0654530, Lj4g3v1107870, Lj4g3v2161440, Lj4g3v2215600, Lj4g3v2296140, Lj4g3v2363110, Lj5g3v0508230, Lj5g3v0747160.3, Lj5g3v0747160.4, Lj5g3v1793540, Lj5g3v2302470, Lj6g3v1093430, Lj6g3v1693300, Lj6g3v1693370, Lj6g3v1693380

Targets with a motif in a conserved element (316):
Lj0g3v0005379 Lj0g3v0008859 Lj0g3v0009129 Lj0g3v0013269 Lj0g3v0013889 Lj0g3v0015949 Lj0g3v0034469 Lj0g3v0047109 Lj0g3v0050999 Lj0g3v0051059 Lj0g3v0051079 Lj0g3v0053709 Lj0g3v0060959 Lj0g3v0062199 Lj0g3v0062229 Lj0g3v0062239 Lj0g3v0066669 Lj0g3v0067709 Lj0g3v0078679 Lj0g3v0088629 Lj0g3v0106619 Lj0g3v0107339 Lj0g3v0109489 Lj0g3v0111529 Lj0g3v0111539
Lj0g3v0115459 Lj0g3v0120509 Lj0g3v0130729 Lj0g3v0141059 Lj0g3v0141069 Lj0g3v0141089 Lj0g3v0168089 Lj0g3v0194339 Lj0g3v0197599 Lj0g3v0197619 Lj0g3v0200229 Lj0g3v0210259 Lj0g3v0213519 Lj0g3v0229989 Lj0g3v0229999 Lj0g3v0230879 Lj0g3v0241179 Lj0g3v0241199 Lj0g3v0241829 Lj0g3v0243399 Lj0g3v0244649 Lj0g3v0249729 Lj0g3v0249739 Lj0g3v0251049 Lj0g3v0256499
Lj0g3v0258199 Lj0g3v0258729 Lj0g3v0258739 Lj0g3v0261839 Lj0g3v0266829 Lj0g3v0266859 Lj0g3v0270389 Lj0g3v0270669 Lj0g3v0272799 Lj0g3v0288919 Lj0g3v0289169 Lj0g3v0289419 Lj0g3v0289779 Lj0g3v0291369 Lj0g3v0291379 Lj0g3v0291769 Lj0g3v0291829 Lj0g3v0291859 Lj0g3v0292619 Lj0g3v0293309 Lj0g3v0293339 Lj0g3v0293759 Lj0g3v0294079 Lj0g3v0294939 Lj0g3v0295939
Lj0g3v0296849 Lj0g3v0299009 Lj0g3v0299849 Lj0g3v0299949 Lj0g3v0300199 Lj0g3v0300549 Lj0g3v0300829 Lj0g3v0301199 Lj0g3v0301209 Lj0g3v0301579 Lj0g3v0301799 Lj0g3v0302909 Lj0g3v0303479 Lj0g3v0304609 Lj0g3v0305229 Lj0g3v0305279 Lj0g3v0305549 Lj0g3v0305669 Lj0g3v0307079 Lj0g3v0307319 Lj0g3v0307379 Lj0g3v0307499 Lj0g3v0310059 Lj0g3v0310439 Lj0g3v0311059
Lj0g3v0311239 Lj0g3v0311249 Lj0g3v0311689 Lj0g3v0312089 Lj0g3v0313559 Lj0g3v0314169 Lj0g3v0314189 Lj0g3v0314199 Lj0g3v0314599 Lj0g3v0314789 Lj0g3v0316349 Lj0g3v0316619 Lj0g3v0316779 Lj0g3v0316869 Lj0g3v0317289 Lj0g3v0317319 Lj0g3v0318279 Lj0g3v0318389 Lj0g3v0319919 Lj0g3v0319969 Lj0g3v0321219 Lj0g3v0322039 Lj0g3v0324209 Lj0g3v0325189 Lj0g3v0325409
Lj0g3v0325549 Lj0g3v0325559 Lj0g3v0326149 Lj0g3v0327119 Lj0g3v0327309 Lj0g3v0327319 Lj0g3v0330199 Lj0g3v0331199 Lj0g3v0332009 Lj0g3v0332139 Lj0g3v0333249 Lj0g3v0333269 Lj0g3v0333469 Lj0g3v0333549 Lj0g3v0334199 Lj0g3v0334279 Lj0g3v0335049 Lj0g3v0335619 Lj0g3v0335629 Lj0g3v0335879 Lj0g3v0336159 Lj0g3v0336239 Lj0g3v0336899 Lj0g3v0337199 Lj0g3v0337729
Lj0g3v0338019 Lj0g3v0338769 Lj0g3v0339429 Lj0g3v0339629 Lj0g3v0339649 Lj0g3v0339769 Lj0g3v0339859 Lj0g3v0340579 Lj0g3v0340609 Lj0g3v0340929 Lj0g3v0341819 Lj0g3v0342159 Lj0g3v0342299 Lj0g3v0342939 Lj0g3v0343679 Lj0g3v0343949 Lj0g3v0343969 Lj0g3v0344439 Lj0g3v0344939 Lj0g3v0345189 Lj0g3v0345409 Lj0g3v0345709 Lj0g3v0346289 Lj0g3v0346459 Lj0g3v0346469
Lj0g3v0346959 Lj0g3v0347229 Lj0g3v0348239 Lj0g3v0348589 Lj0g3v0349949 Lj0g3v0350529 Lj0g3v0352009 Lj0g3v0352029 Lj0g3v0353739 Lj0g3v0353939 Lj0g3v0354309 Lj0g3v0354399 Lj0g3v0354869 Lj0g3v0356189 Lj0g3v0356719 Lj0g3v0356759 Lj0g3v0359479 Lj0g3v0359529 Lj0g3v0359609 Lj0g3v0360219 Lj0g3v0361599 Lj0g3v0361979 Lj0g3v0362059 Lj0g3v0362079 Lj0g3v0362569
Lj0g3v0362899 Lj0g3v0362969 Lj0g3v0363769 Lj1g3v0084760 Lj1g3v0101550 Lj1g3v0715600 Lj1g3v0884520 Lj1g3v1318160 Lj1g3v1386910 Lj1g3v1386920 Lj1g3v1781100 Lj1g3v1913890 Lj1g3v2100430 Lj1g3v2280660 Lj1g3v2585900 Lj1g3v2610280 Lj1g3v2626170 Lj1g3v2939630 Lj1g3v2940640 Lj1g3v3392220 Lj1g3v3529350 Lj1g3v3918100 Lj1g3v4170190 Lj1g3v4328790 Lj1g3v4372210
Lj1g3v4955070 Lj1g3v4955400 Lj1g3v5061240 Lj2g3v0661380 Lj2g3v0911740 Lj2g3v1058110 Lj2g3v1069380 Lj2g3v1227790 Lj2g3v1389240 Lj2g3v1468290 Lj2g3v1560850 Lj2g3v1816240 Lj2g3v1915590 Lj2g3v1968210 Lj2g3v2088420 Lj2g3v2688030 Lj2g3v2690180 Lj2g3v3121030 Lj3g3v0335690 Lj3g3v0338950 Lj3g3v0370430 Lj3g3v1619380 Lj3g3v1619390 Lj3g3v2173740 Lj3g3v2173750
Lj3g3v2173770 Lj3g3v2723700 Lj3g3v2723710 Lj3g3v2723750 Lj3g3v2723760 Lj3g3v2723770 Lj3g3v2735180 Lj3g3v2873640 Lj3g3v2873650 Lj3g3v3189670 Lj3g3v3240010.2 Lj3g3v3243170 Lj3g3v3245250 Lj3g3v3261490 Lj3g3v3513500 Lj3g3v3639400 Lj4g3v0072250 Lj4g3v0072320 Lj4g3v0072330 Lj4g3v0268730 Lj4g3v0473750 Lj4g3v0473780 Lj4g3v0484170 Lj4g3v0484200 Lj4g3v1108050
Lj4g3v1200790 Lj4g3v1200800 Lj4g3v1512510 Lj4g3v1774720 Lj4g3v2096040 Lj4g3v2120330 Lj4g3v2266290 Lj4g3v2295520 Lj4g3v2412620 Lj4g3v2692470 Lj4g3v2742910 Lj4g3v3115040 Lj5g3v0724640 Lj5g3v0724650 Lj5g3v0724680 Lj5g3v1494610 Lj5g3v2027140 Lj5g3v2045610 Lj5g3v2169520 Lj5g3v2300420 Lj5g3v2301430 Lj5g3v2302510 Lj5g3v2302520 Lj5g3v2302530 Lj5g3v2302540
Lj5g3v2302600 Lj5g3v2302620 Lj5g3v2302680 Lj6g3v1302950 Lj6g3v1302980 Lj6g3v1587700 Lj6g3v1904500 Lj6g3v2274660 Ljchlorog3v0013130 Ljchlorog3v0013160 Ljchlorog3v0013200 Ljchlorog3v0013470 Ljchlorog3v0013520 Ljchlorog3v0013540 Ljchlorog3v0016150 Ljmitog3v0000430
